Organism: Bacteroides thetaiotaomicron VPI-5482. Proteins placed by automatic annotation (unreviewed entries).

Sub-pathway: (R)-pantoate from 3-methyl-2-oxobutanoate
Step 2 of 2: 2-dehydropantoate 2-reductase (EC 1.1.1.169). Genes: BT_3117 (Q8A338)
  (R)-pantoate + NADP(+) = 2-dehydropantoate + NADPH + H(+) [RHEA:16233]

Pathway: (R)-pantothenate biosynthesis (cofactor biosynthesis) in Bacteroides thetaiotaomicron VPI-5482.
